MapMan bin: signalling > receptor kinases > DUF 26;RNA
Species: Chlamydomonas reinhardtii
Database: MapMan bin assignment (MapMan 3, JGI v5.5)
Parent bin: signalling > receptor kinases
Child terms with annotated genes: signalling > receptor kinases > DUF 26;RNA > processing (1)

signalling > receptor kinases > DUF 26;RNA > processing (1):
CHLRE_01g045850v5
